# Citrate cycle (TCA cycle) - Spiroplasma chinense
KEGG pathway schi00020
Organism: Spiroplasma chinense (Prokaryotes > Bacteria > Mycoplasmatota > Spiroplasma)
Projected from a reference pathway through KEGG orthologs, so not all of it need apply to this organism.
Class: Metabolism > Carbohydrate metabolism

The citrate cycle (TCA cycle, Krebs cycle) is an important aerobic pathway for the final steps of the oxidation of carbohydrates and fatty acids. The cycle starts with acetyl-CoA, the activated form of acetate, derived from glycolysis and pyruvate oxidation for carbohydrates and from beta oxidation of fatty acids. The two-carbon acetyl group in acetyl-CoA is transferred to the four-carbon compound of oxaloacetate to form the six-carbon compound of citrate. In a series of reactions two carbons in citrate are oxidized to CO2 and the reaction pathway supplies NADH for use in the oxidative phosphorylation and other metabolic processes. The pathway also supplies important precursor metabolites including 2-oxoglutarate. At the end of the cycle the remaining four-carbon part is transformed back to oxaloacetate. According to the genome sequence data, many organisms seem to lack genes for the full cycle, but contain genes for specific segments.

Pyruvate oxidation, pyruvate => acetyl-CoA (module M00307, complete in this genome):
Step 1: Pyruvate + Thiamin diphosphate => 2-(alpha-Hydroxyethyl)thiamine diphosphate. Pyruvate + Thiamin diphosphate <=> 2-(alpha-Hydroxyethyl)thiamine diphosphate + CO2 (R00014, EC 1.2.4.1). Catalysed by pyruvate dehydrogenase E1 component subunit alpha: pdhA (SCHIN_v1c08310); pyruvate dehydrogenase E1 component subunit beta: pdhB (SCHIN_v1c08320).
Step 2: 2-(alpha-Hydroxyethyl)thiamine diphosphate + Enzyme N6-(lipoyl)lysine <=> [Dihydrolipoyllysine-residue acetyltransferase] S-acetyldihydrolipoyllysine + Thiamin diphosphate (R03270, EC 1.2.4.1). Catalysed by pyruvate dehydrogenase E1 component subunit alpha: pdhA; pyruvate dehydrogenase E1 component subunit beta: pdhB.
Step 3: [Dihydrolipoyllysine-residue acetyltransferase] S-acetyldihydrolipoyllysine <=> Acetyl-CoA + Enzyme N6-(dihydrolipoyl)lysine. Acetyl-CoA + Enzyme N6-(dihydrolipoyl)lysine <=> CoA + [Dihydrolipoyllysine-residue acetyltransferase] S-acetyldihydrolipoyllysine (R02569, EC 2.3.1.12). Catalysed by pyruvate dehydrogenase E2 component (dihydrolipoyllysine-residue acetyltransferase): pdhC (SCHIN_v1c08330).
- Alternative to steps 1-3: Pyruvate => Acetyl-CoA. Pyruvate + CoA + NAD+ <=> Acetyl-CoA + CO2 + NADH + H+ (R00209, EC 1.2.1.104). Catalysed by pyruvate dehydrogenase E1 component subunit alpha: pdhA; pyruvate dehydrogenase E1 component subunit beta: pdhB; dihydrolipoyl dehydrogenase: pdhD (SCHIN_v1c08340); pyruvate dehydrogenase E2 component (dihydrolipoyllysine-residue acetyltransferase): pdhC.
Step 4: Enzyme N6-(dihydrolipoyl)lysine <=> Enzyme N6-(lipoyl)lysine. Enzyme N6-(dihydrolipoyl)lysine + NAD+ <=> Enzyme N6-(lipoyl)lysine + NADH + H+ (R07618, EC 1.8.1.4). Catalysed by dihydrolipoyl dehydrogenase: pdhD.

Modules complete in this genome:
- Pyruvate oxidation, pyruvate => acetyl-CoA (M00307)
